# Plant hormone signal transduction - Cynara cardunculus var. scolymus (artichoke)
KEGG pathway ccav04075
Organism: Cynara cardunculus var. scolymus (artichoke) (Eukaryotes > Plants > Eudicots > Daisy family)
Genes are placed on KEGG's reference pathway by orthology. The organism may not use every step.
Class: Environmental Information Processing > Signal transduction

Interactions and regulation (reference wiring, genes placed by orthology)
- Indole-3-acetate is linked to 112507381 [TIR1] group (112507381 [TIR1], 112518524 [TIR1], 112519099 [TIR1], 112518642 [TIR1], 112513460 [TIR1], 112526649 [TIR1], 112523517 [TIR1]) and the complex of 112522377 [TMK] group (112522377 [TMK], 112516464 [TMK], 112520400 [TMK], 112523095 [TMK], 112517986 [TMK], 112527740 [TMK]) + 112512718 [ABP] (relation type not given).
- 112507381 [TIR1] group inhibits 112506538 [IAA] group (112506538 [IAA], 112510199 [IAA], 112508807 [IAA], 112508880 [IAA], 112509386 [IAA], 112501719 [IAA], 112501990 [IAA], 112504447 [IAA], 112504714 [IAA], 112506573 [IAA], 112507607 [IAA], 112509990 [IAA], 112512644 [IAA], 112517989 [IAA], 112517935 [IAA], 112513774 [IAA], 112520427 [IAA], 112521656 [IAA], 112511189 [IAA], 112515126 [IAA], 112512365 [IAA], 112516561 [IAA], 112516362 [IAA], 112516681 [IAA], 112507385 [IAA], 112500023 [IAA], 112503102 [IAA]) by ubiquitination.
- 112506538 [IAA] group dissociates from 112500058 [ARF] group (112500058 [ARF], 112508613 [ARF], 112505771 [ARF], 112523957 [ARF], 112527226 [ARF], 112526457 [ARF], 112514363 [ARF], 112527025 [ARF], 112529204 [ARF], 112526456 [ARF], 112520843 [ARF]).
- 112500058 [ARF] group induces expression of 112506538 [IAA] group, 112507775 [GH3] group (112507775 [GH3], 112508105 [GH3], 112500424 [GH3], 112516718 [GH3], 112522252 [GH3], 112527704 [GH3], 112515487 [GH3], 112514477 [GH3]) and 112527878 [SAUR] group (112527878 [SAUR], 112509258 [SAUR], 112504192 [SAUR], 112524207 [SAUR], 112519911 [SAUR], 112521974 [SAUR], 112528189 [SAUR], 112524211 [SAUR], 112521452 [SAUR], 112522654 [SAUR], 112519292 [SAUR], 112518621 [SAUR], 112527955 [SAUR], 112523419 [SAUR], 112526773 [SAUR], 112505924 [SAUR], 112519289 [SAUR], 112507927 [SAUR], 112505460 [SAUR], 112504849 [SAUR], 112518936 [SAUR], 112525048 [SAUR], 112523035 [SAUR], 112524216 [SAUR], 112525240 [SAUR], 112519170 [SAUR], 112519173 [SAUR], 112522202 [SAUR], 112519288 [SAUR], 112519290 [SAUR], 112519291 [SAUR], 112519293 [SAUR], 112520377 [SAUR], 112525483 [SAUR], 112525537 [SAUR], 112525608 [SAUR], 112527785 [SAUR], 112523656 [SAUR], 112518721 [SAUR], 112524212 [SAUR], 112524551 [SAUR], 112525609 [SAUR], 112504847 [SAUR], 112505397 [SAUR], 112524208 [SAUR], 112524209 [SAUR], 112524213 [SAUR], 112525610 [SAUR]).
- 112522377 [TMK] group activates 112508213 [PMA1] group (112508213 [PMA1], 112503947 [PMA1], 112508803 [PMA1], 112512583 [PMA1], 112524112 [PMA1], 112514858 [PMA1], 112511252 [PMA1], 112529190 [PMA1], 112521874 [PMA1], 112511850 [PMA1], 112516116 [PMA1]), 112506538 [IAA] group and 112511700 [MKK4_5]/112517175 [MKK4_5] by phosphorylation.
- 112522377 [TMK] group inhibits 112509490 [TAA1]/112501486 [TAA1] and 112509717 [PP2C] group (112509717 [PP2C], 112500932 [PP2C], 112508685 [PP2C], 112509236 [PP2C], 112500874 [PP2C], 112509965 [PP2C], 112510135 [PP2C], 112507294 [PP2C], 112520701 [PP2C], 112518204 [PP2C], 112525799 [PP2C], 112516694 [PP2C]) by phosphorylation.
- 112511700 [MKK4_5]/112517175 [MKK4_5] activates 112507537 [MPK3] group (112507537 [MPK3], 112518410 [MPK3], 112505754 [MPK6], 112520302 [MPK6]) by phosphorylation.
- Zeatin/N6-(Delta2-Isopentenyl)-adenine/Dihydrozeatin is linked to 112506534 [AHK2_3_4] group (112506534 [AHK2_3_4], 112501693 [AHK2_3_4], 112523021 [AHK2_3_4], 112517411 [AHK2_3_4], 112524475 [AHK2_3_4]) (relation type not given).
- 112506534 [AHK2_3_4] group activates 112509433 [AHP] group (112509433 [AHP], 112510465 [AHP], 112522182 [AHP], 112511177 [AHP], 112511845 [AHP]) by phosphorylation.
- 112509433 [AHP] group activates 112521491 [ARR-B] by phosphorylation.
- 112521491 [ARR-B] induces expression of 112509478 [ARR-A] group (112509478 [ARR-A], 112524018 [ARR-A], 112518152 [ARR-A], 112524722 [ARR-A], 112512433 [ARR-A], 112519368 [ARR-A], 112514453 [ARR-A]).
- Gibberellin A1/Gibberellin A4 is linked to 112513628 [GID1]/112515399 [GID1] (relation type not given).
- 112513628 [GID1]/112515399 [GID1] activates 112523116 [DELLA] group (112523116 [DELLA], 112529631 [DELLA], 112517260 [DELLA], 112525566 [DELLA], 112527829 [DELLA]).
- 112523116 [DELLA] group dissociates from 112517443 [PIF3].
- LOC112505122/LOC112510131/LOC112511702 inhibits 112523116 [DELLA] group by ubiquitination.
- Abscisate is linked to LOC112507173 group (LOC112507173, LOC112529315, LOC112521163, LOC112521890, LOC112525962, LOC112528153, LOC112512071, LOC112527934, LOC112523540, LOC112526710, LOC112529852, LOC112521839, LOC112518500, LOC112499637) (relation type not given).
- LOC112507173 group inhibits 112509717 [PP2C] group.
- 112509717 [PP2C] group inhibits LOC112506023 group (LOC112506023, LOC112506421, LOC112501881, LOC112500172, LOC112527262, LOC112518987, LOC112515089, LOC112516121, LOC112512092, LOC112512104, LOC112515130, LOC112514299, LOC112516384) by dephosphorylation.
- LOC112506023 group activates 112506437 [ABF] group (112506437 [ABF], 112500795 [ABF], 112509315 [ABF], 112506859 [ABF], 112506959 [ABF], 112510416 [ABF], 112511768 [ABF], 112518231 [ABF], 112518269 [ABF], 112512337 [ABF], 112515756 [ABF], 112528277 [ABF]).
- Ethylene is linked to 112506567 [ETR] group (112506567 [ETR], 112508493 [ETR], 112499630 [ETR], 112522070 [ETR], 112527384 [ETR], 112512180 [ETR]) (relation type not given).
- 112506567 [ETR] group activates 112519832 [CTR1]/112512425 [CTR1].
- 112519832 [CTR1]/112512425 [CTR1] indirectly inhibits 112511700 [MKK4_5]/112517175 [MKK4_5].
- 112511700 [MKK4_5]/112517175 [MKK4_5] activates 112505754 [MPK6]/112520302 [MPK6] by phosphorylation.
- 112505754 [MPK6]/112520302 [MPK6] indirectly activates 112516903 [EIN2]/112519347 [EIN2].
- 112516903 [EIN2]/112519347 [EIN2] activates 112510399 [EIN3] group (112510399 [EIN3], 112521957 [EIN3], 112522049 [EIN3], 112516044 [EIN3]).
- 112510399 [EIN3] group activates LOC112508174 group (LOC112508174, LOC112503233, LOC112502228, LOC112508586, LOC112512626, LOC112511334, LOC112511343, LOC112512372, LOC112520573, LOC112517831).
- 112501163 [EBF1_2] group (112501163 [EBF1_2], 112516981 [EBF1_2], 112521502 [EBF1_2], 112519372 [EBF1_2]) inhibits 112510399 [EIN3] group by ubiquitination.
- Brassinolide is linked to LOC112521328/LOC112515536 (relation type not given).
- The complex of LOC112521328/LOC112515536 + 112505800 [BAK1]/112500154 [BAK1] activates 112529299 [BSK] group (112529299 [BSK], 112529301 [BSK], 112525175 [BSK], 112526509 [BSK], 112527505 [BSK], 112522662 [BSK], 112522595 [BSK], 112516581 [BSK]) by phosphorylation.
- The complex of LOC112521328/LOC112515536 + 112505800 [BAK1]/112500154 [BAK1] dissociates from 112509440 [BKI1]/112514433 [BKI1].
- (-)-Jasmonoyl-L-isoleucine is linked to 112509557 [COI-1] group (112509557 [COI-1], 112509144 [COI-1], 112526014 [COI-1], 112527328 [COI-1], 112522232 [COI-1]) (relation type not given).
- 112509557 [COI-1] group inhibits 112522547 [JAZ] group (112522547 [JAZ], 112505734 [JAZ], 112509265 [JAZ], 112516764 [JAZ], 112527760 [JAZ], 112525872 [JAZ], 112527824 [JAZ]) by ubiquitination.
- 112522547 [JAZ] group dissociates from 112522369 [MYC2] group (112522369 [MYC2], 112522376 [MYC2], 112521388 [MYC2], 112527933 [MYC2]).
- 112502662 [ASK6_7_9]/112526632 [ASK6_7_9] inhibits 112504566 [BZR1_2] group (112504566 [BZR1_2], 112512677 [BZR1_2], 112512543 [BZR1_2], 112510340 [BZR1_2], 112510901 [BZR1_2]) by phosphorylation.
- 112504566 [BZR1_2] group induces expression of 112500301 [TCH4] group (112500301 [TCH4], 112505057 [TCH4], 112505725 [TCH4], 112505780 [TCH4], 112505878 [TCH4]) and 112506682 [CYCD3] group (112506682 [CYCD3], 112510058 [CYCD3], 112516925 [CYCD3], 112513105 [CYCD3], 112515529 [CYCD3]).
- Salicylate is linked to 112513637 [NPR1] group (112513637 [NPR1], 112517468 [NPR1], 112512008 [NPR1], 112515359 [NPR1]) (relation type not given).
- 112513637 [NPR1] group activates 112508918 [TGA] group (112508918 [TGA], 112503268 [TGA], 112510075 [TGA], 112515920 [TGA], 112521077 [TGA], 112518142 [TGA], 112511139 [TGA], 112527735 [TGA], 112512345 [TGA], 112514607 [TGA]).
- 112508918 [TGA] group induces expression of LOC112507195 group (LOC112507195, LOC112516824, LOC112516963, LOC112516282, LOC112516283, LOC112517438, LOC112516512, LOC112517487, LOC112517298, LOC112517326, LOC112516555, LOC112516382, LOC112517393).
- 112527176 [PSKR1]/112523270 [PSKR1]/112506357 [PSKR2] activates 112505779 [CPK] group (112505779 [CPK], 112508919 [CPK], 112506428 [CPK], 112507377 [CPK], 112509108 [CPK], 112500842 [CPK], 112501944 [CPK], 112502216 [CPK], 112500407 [CPK], 112499681 [CPK], 112518899 [CPK], 112515877 [CPK], 112529440 [CPK], 112510330 [CPK], 112512579 [CPK], 112520903 [CPK], 112520414 [CPK], 112521469 [CPK], 112523476 [CPK], 112519287 [CPK], 112522284 [CPK], 112526559 [CPK], 112511016 [CPK], 112515297 [CPK], 112512318 [CPK], 112516495 [CPK], 112518605 [CPK], 112521835 [CPK], 112524507 [CPK], 112514267 [CPK], 112518483 [CPK], 112520767 [CPK], 112515379 [CPK], 112512427 [CPK], 112526464 [CPK], 112512256 [CPK]).
- 112527176 [PSKR1]/112523270 [PSKR1]/112506357 [PSKR2] activates 112506503 [CNGC17] via 3',5'-Cyclic GMP.
- 112505779 [CPK] group activates 112502107 [glnA] group (112502107 [glnA], 112508570 [glnA], 112512089 [glnA], 112516424 [glnA]) by phosphorylation.
- 112506503 [CNGC17] is linked to Potassium cation (relation type not given).
- 112506503 [CNGC17] activates LOC112516165 group (LOC112516165, LOC112509167, LOC112505845, LOC112513739, LOC112517942, LOC112515977, LOC112512147, LOC112527682, LOC112517660, LOC112525843) via Calcium cation.
- LOC112516165 group activates 112507589 [YUCCA] group (112507589 [YUCCA], 112507625 [YUCCA], 112508574 [YUCCA], 112517843 [YUCCA], 112516789 [YUCCA], 112520197 [YUCCA], 112519615 [YUCCA], 112518588 [YUCCA], 112521695 [YUCCA], 112528001 [YUCCA], 112518705 [YUCCA], 112520858 [YUCCA], 112518468 [YUCCA], 112526987 [YUCCA], 112513481 [YUCCA], 112517807 [YUCCA]).
- The complex of 112527176 [PSKR1]/112523270 [PSKR1]/112506357 [PSKR2] + 112505800 [BAK1]/112500154 [BAK1] binds 112508213 [PMA1] group.
- 112508213 [PMA1] group is linked to H+ (relation type not given).

Genes
- 112506539: auxin transporter-like protein 4 isoform X1 [K13946]
- 112508542: auxin transporter-like protein 2 [K13946]
- 112524577: auxin transporter-like protein 2 [K13946]
- 112516605: auxin transporter-like protein 2 [K13946]
- 112512456: auxin transporter-like protein 2 [K13946]
- 112506538: auxin-responsive protein IAA27-like [K14484]
- 112510199: auxin-induced protein IAA6-like isoform X1 [K14484]
- 112508807: auxin-responsive protein IAA27-like isoform X1 [K14484]
- 112508880: auxin-responsive protein IAA9-like isoform X1 [K14484]
- 112509386: auxin-responsive protein IAA1-like [K14484]
- 112501719: auxin-responsive protein IAA14-like [K14484]
- 112501990: auxin-responsive protein IAA29-like [K14484]
- 112504447: auxin-responsive protein IAA32-like [K14484]
- 112504714: auxin-responsive protein IAA7-like [K14484]
- 112506573: auxin-induced protein 22D-like isoform X1 [K14484]
- 112507607: auxin-responsive protein IAA12-like isoform X1 [K14484]
- 112509990: auxin-responsive protein IAA26-like isoform X1 [K14484]
- 112512644: auxin-induced protein 22D-like [K14484]
- 112517989: auxin-responsive protein IAA16-like [K14484]
- 112517935: auxin-induced protein 22D-like [K14484]
- 112513774: auxin-responsive protein IAA12-like [K14484]
- 112520427: auxin-responsive protein IAA13 [K14484]
- 112521656: auxin-responsive protein IAA18-like [K14484]
- 112511189: auxin-responsive protein IAA1-like isoform X1 [K14484]
- 112515126: auxin-responsive protein IAA9-like [K14484]
- 112512365: auxin-responsive protein IAA9-like [K14484]
- 112516561: auxin-responsive protein IAA1-like [K14484]
- 112516362: auxin-induced protein 22C-like [K14484]
- 112516681: auxin-responsive protein IAA27-like [K14484]
- 112507385: auxin-responsive protein IAA20-like [K14484]
- 112500023: auxin-induced protein IAA6-like [K14484]
- 112503102: auxin-responsive protein IAA3-like [K14484]
- 112507381: protein TRANSPORT INHIBITOR RESPONSE 1-like isoform X1 [K14485]
- 112518524: protein TRANSPORT INHIBITOR RESPONSE 1-like [K14485]
- 112519099: transport inhibitor response 1-like protein Os04g0395600 isoform X1 [K14485]
- 112518642: protein TRANSPORT INHIBITOR RESPONSE 1-like isoform X1 [K14485]
- 112513460: protein TRANSPORT INHIBITOR RESPONSE 1-like [K14485]
- 112526649: protein TRANSPORT INHIBITOR RESPONSE 1-like [K14485]
- 112523517: protein TRANSPORT INHIBITOR RESPONSE 1-like isoform X1 [K14485]
- 112500058: auxin response factor 19-like [K14486]
- 112508613: auxin response factor 5-like [K14486]
- 112505771: auxin response factor 1 isoform X1 [K14486]
- 112523957: auxin response factor 3-like isoform X1 [K14486]
- 112527226: auxin response factor 18-like [K14486]
- 112526457: auxin response factor 11-like [K14486]
- 112514363: auxin response factor 5-like [K14486]
- 112527025: auxin response factor 3-like isoform X1 [K14486]
- 112529204: auxin response factor 9-like [K14486]
- 112526456: auxin response factor 1-like [K14486]
- 112520843: auxin response factor 18-like isoform X1 [K14486]
- 112507775: probable indole-3-acetic acid-amido synthetase GH3.1 [K14487]
- 112508105: putative indole-3-acetic acid-amido synthetase GH3.9 [K14487]
- 112500424: indole-3-acetic acid-amido synthetase GH3.6-like [K14487]
- 112516718: probable indole-3-acetic acid-amido synthetase GH3.1 [K14487]
- 112522252: probable indole-3-acetic acid-amido synthetase GH3.1 [K14487]
- 112527704: indole-3-acetic acid-amido synthetase GH3.10 [K14487]
- 112515487: probable indole-3-acetic acid-amido synthetase GH3.1 [K14487]
- 112514477: indole-3-acetic acid-amido synthetase GH3.5-like [K14487]
- 112527878: auxin-responsive protein SAUR21-like [K14488]
- 112509258: uncharacterized protein LOC112509258 [K14488]
- 112504192: auxin-responsive protein SAUR50-like [K14488]
- 112524207: auxin-responsive protein SAUR21-like [K14488]
- 112519911: auxin-responsive protein SAUR50-like [K14488]
- 112521974: auxin-responsive protein SAUR50-like [K14488]
- 112528189: auxin-responsive protein SAUR36-like [K14488]
- 112524211: auxin-responsive protein SAUR21-like [K14488]
- 112521452: auxin-responsive protein SAUR36 [K14488]
- 112522654: auxin-responsive protein SAUR50-like [K14488]
- 112519292: auxin-responsive protein SAUR21-like [K14488]
- 112518621: auxin-induced protein 15A-like [K14488]
- 112527955: auxin-responsive protein SAUR71-like [K14488]
- 112523419: auxin-responsive protein SAUR50-like [K14488]
- 112526773: auxin-responsive protein SAUR36 [K14488]
- 112505924: uncharacterized protein LOC112505924 [K14488]
- 112519289: auxin-responsive protein SAUR21-like [K14488]
- 112507927: auxin-induced protein 15A-like [K14488]
- 112505460: auxin-responsive protein SAUR24-like [K14488]
- 112504849: auxin-responsive protein SAUR24-like [K14488]
- 112518936: indole-3-acetic acid-induced protein ARG7 [K14488]
- 112525048: auxin-induced protein X15-like [K14488]
- 112523035: auxin-responsive protein SAUR36 [K14488]
- 112524216: auxin-responsive protein SAUR24-like [K14488]
- 112525240: auxin-responsive protein SAUR21-like [K14488]
- 112519170: auxin-responsive protein SAUR21-like [K14488]
- 112519173: auxin-responsive protein SAUR21-like [K14488]
- 112522202: auxin-induced protein 6B-like [K14488]
- 112519288: auxin-responsive protein SAUR21-like [K14488]
- 112519290: auxin-responsive protein SAUR21-like [K14488]
- 112519291: auxin-responsive protein SAUR21-like [K14488]
- 112519293: auxin-responsive protein SAUR21-like [K14488]
- 112520377: auxin-responsive protein SAUR50-like [K14488]
- 112525483: auxin-induced protein 6B-like [K14488]
- 112525537: auxin-responsive protein SAUR21-like [K14488]
- 112525608: auxin-induced protein X15-like [K14488]
- 112527785: auxin-responsive protein SAUR22-like [K14488]
- 112523656: auxin-responsive protein SAUR41-like [K14488]
- 112518721: auxin-induced protein 15A-like [K14488]
- 112524212: auxin-responsive protein SAUR21-like [K14488]
- 112524551: auxin-responsive protein SAUR21-like [K14488]
- 112525609: auxin-responsive protein SAUR21-like [K14488]
- 112504847: auxin-responsive protein SAUR21-like [K14488]
- 112505397: auxin-responsive protein SAUR19-like [K14488]
- 112524208: auxin-responsive protein SAUR19-like [K14488]
- 112524209: auxin-responsive protein SAUR19-like [K14488]
- 112524213: auxin-responsive protein SAUR21-like [K14488]
- 112525610: auxin-responsive protein SAUR21-like [K14488]
- 112512718: auxin-binding protein T85 isoform X1 [K27415]
- 112522377: receptor-like kinase TMK4 [K00924; EC 2.7.11.1]
- 112516464: receptor protein kinase TMK1-like [K00924; EC 2.7.11.1]
- 112520400: receptor-like kinase TMK4 isoform X1 [K00924; EC 2.7.11.1]
- 112523095: receptor protein kinase TMK1-like [K00924; EC 2.7.11.1]
- 112517986: receptor protein kinase TMK1 [K00924; EC 2.7.11.1]
- 112527740: receptor protein kinase TMK1-like [K00924; EC 2.7.11.1]
- 112511700: mitogen-activated protein kinase kinase 5-like [K13413; EC 2.7.12.2]
- 112517175: mitogen-activated protein kinase kinase 5-like [K13413; EC 2.7.12.2]
- 112507537: mitogen-activated protein kinase 3-like [K20536; EC 2.7.11.24]
- 112518410: mitogen-activated protein kinase 3-like [K20536; EC 2.7.11.24]
- 112505754: G2-specific protein kinase nim-1-like [K14512; EC 2.7.11.24]
- 112520302: mitogen-activated protein kinase homolog NTF4 [K14512; EC 2.7.11.24]
- 112509490: tryptophan aminotransferase-related protein 2 [K16903; EC 2.6.1.99]
- 112501486: L-tryptophan--pyruvate aminotransferase 1 [K16903; EC 2.6.1.99]
- 112509717: protein phosphatase 2C 37-like [K14497; EC 3.1.3.16]
- 112500932: probable protein phosphatase 2C 6 [K14497; EC 3.1.3.16]
- 112508685: probable protein phosphatase 2C 51 [K14497; EC 3.1.3.16]
- 112509236: probable protein phosphatase 2C 68 [K14497; EC 3.1.3.16]
- 112500874: probable protein phosphatase 2C 53 [K14497; EC 3.1.3.16]
- 112509965: probable protein phosphatase 2C 6 [K14497; EC 3.1.3.16]
- 112510135: probable protein phosphatase 2C 75 [K14497; EC 3.1.3.16]
- 112507294: probable protein phosphatase 2C 24 [K14497; EC 3.1.3.16]
- 112520701: protein phosphatase 2C 37-like [K14497; EC 3.1.3.16]
- 112518204: probable protein phosphatase 2C 24 [K14497; EC 3.1.3.16]
- 112525799: probable protein phosphatase 2C 75 [K14497; EC 3.1.3.16]
- 112516694: probable protein phosphatase 2C 50 [K14497; EC 3.1.3.16]
- 112508213: plasma membrane ATPase 4 isoform X1 [K01535; EC 7.1.2.1]
- 112503947: plasma membrane ATPase 4-like [K01535; EC 7.1.2.1]
- 112508803: plasma membrane ATPase-like isoform X1 [K01535; EC 7.1.2.1]
- 112512583: plasma membrane ATPase 1-like [K01535; EC 7.1.2.1]
- 112524112: ATPase 8, plasma membrane-type-like [K01535; EC 7.1.2.1]
- 112514858: plasma membrane ATPase 1 [K01535; EC 7.1.2.1]
- 112511252: ATPase 9, plasma membrane-type isoform X1 [K01535; EC 7.1.2.1]
- 112529190: plasma membrane ATPase 1-like [K01535; EC 7.1.2.1]
- 112521874: plasma membrane ATPase 1-like [K01535; EC 7.1.2.1]
- 112511850: plasma membrane ATPase 1-like [K01535; EC 7.1.2.1]
- 112516116: ATPase 8, plasma membrane-type-like isoform X1 [K01535; EC 7.1.2.1]
- 112506534: histidine kinase 2 [K14489; EC 2.7.13.3]
- 112501693: histidine kinase 4-like isoform X1 [K14489; EC 2.7.13.3]
- 112523021: histidine kinase 4 isoform X1 [K14489; EC 2.7.13.3]
- 112517411: histidine kinase 2-like [K14489; EC 2.7.13.3]
- 112524475: histidine kinase 3 isoform X1 [K14489; EC 2.7.13.3]
- 112509433: histidine-containing phosphotransfer protein 1-like [K14490]
- 112510465: histidine-containing phosphotransfer protein 4-like [K14490]
- 112522182: histidine-containing phosphotransfer protein 4-like isoform X1 [K14490]
- 112511177: histidine-containing phosphotransfer protein 1 [K14490]
- 112511845: pseudo histidine-containing phosphotransfer protein 6 [K14490]
- 112521491: two-component response regulator ARR2-like isoform X1 [K14491]
- 112509478: two-component response regulator ARR5-like [K14492]
- 112524018: two-component response regulator ARR17 [K14492]
- 112518152: two-component response regulator ARR17-like [K14492]
- 112524722: two-component response regulator ARR5-like [K14492]
- 112512433: LOW QUALITY PROTEIN: two-component response regulator ORR9 [K14492]
- 112519368: two-component response regulator ORR9-like [K14492]
- 112514453: two-component response regulator ARR5 [K14492]
- 112513628: gibberellin receptor GID1B-like [K14493; EC 3.-.-.-]
- 112515399: gibberellin receptor GID1C-like [K14493; EC 3.-.-.-]
- LOC112505122 (112505122): F-box protein GID2-like [K14495]
- LOC112510131 (112510131): F-box protein GID2-like [K14495]
- LOC112511702 (112511702): F-box protein GID2-like [K14495]
- 112523116: DELLA protein GAI1-like isoform X1 [K14494]
- 112529631: DELLA protein GAI-like [K14494]
- 112517260: DELLA protein GAI-like [K14494]
- 112525566: DELLA protein GAI1-like [K14494]
- 112527829: DELLA protein GAI1-like [K14494]
- 112517443: transcription factor PIF3-like [K12126]
- LOC112507173 (112507173): abscisic acid receptor PYL4-like [K14496]
- LOC112529315 (112529315): abscisic acid receptor PYL9 [K14496]
- LOC112521163 (112521163): abscisic acid receptor PYL8-like [K14496]
- LOC112521890 (112521890): abscisic acid receptor PYR1-like [K14496]
- LOC112525962 (112525962): abscisic acid receptor PYL4-like [K14496]
- LOC112528153 (112528153): abscisic acid receptor PYR1-like [K14496]
- LOC112512071 (112512071): abscisic acid receptor PYL8 isoform X1 [K14496]
- LOC112527934 (112527934): abscisic acid receptor PYL9-like [K14496]
- LOC112523540 (112523540): abscisic acid receptor PYL4-like [K14496]
- LOC112526710 (112526710): abscisic acid receptor PYL9 [K14496]
- LOC112529852 (112529852): abscisic acid receptor PYL1-like [K14496]
- LOC112521839 (112521839): abscisic acid receptor PYL2 [K14496]
- LOC112518500 (112518500): abscisic acid receptor PYL4-like [K14496]
- LOC112499637 (112499637): abscisic acid receptor PYL2-like [K14496]
- LOC112506023 (112506023): serine/threonine-protein kinase SRK2A-like [K14498; EC 2.7.11.1]
- LOC112506421 (112506421): serine/threonine-protein kinase SRK2E [K14498; EC 2.7.11.1]
- LOC112501881 (112501881): serine/threonine-protein kinase SAPK3-like [K14498; EC 2.7.11.1]
- LOC112500172 (112500172): serine/threonine-protein kinase SRK2E-like [K14498; EC 2.7.11.1]
- LOC112527262 (112527262): serine/threonine-protein kinase SAPK3-like [K14498; EC 2.7.11.1]
- LOC112518987 (112518987): serine/threonine-protein kinase SAPK7-like [K14498; EC 2.7.11.1]
- LOC112515089 (112515089): serine/threonine-protein kinase SRK2E [K14498; EC 2.7.11.1]
- LOC112516121 (112516121): serine/threonine-protein kinase SRK2A-like [K14498; EC 2.7.11.1]
- LOC112512092 (112512092): serine/threonine-protein kinase SRK2I-like [K14498; EC 2.7.11.1]
- LOC112512104 (112512104): serine/threonine-protein kinase SAPK2-like [K14498; EC 2.7.11.1]
- LOC112515130 (112515130): serine/threonine-protein kinase SAPK2-like [K14498; EC 2.7.11.1]
- LOC112514299 (112514299): serine/threonine-protein kinase SAPK1-like [K14498; EC 2.7.11.1]
- LOC112516384 (112516384): serine/threonine-protein kinase SRK2A-like [K14498; EC 2.7.11.1]
- 112506437: ABSCISIC ACID-INSENSITIVE 5-like protein 2 isoform X1 [K14432]
- 112500795: ABSCISIC ACID-INSENSITIVE 5-like protein 3 [K14432]
- 112509315: ABSCISIC ACID-INSENSITIVE 5-like protein 5 isoform X1 [K14432]
- 112506859: bZIP transcription factor 12-like [K14432]
- 112506959: bZIP transcription factor 23-like isoform X1 [K14432]
- 112510416: G-box-binding factor 4-like isoform X1 [K14432]
- 112511768: ABSCISIC ACID-INSENSITIVE 5-like protein 5 isoform X1 [K14432]
- 112518231: ABSCISIC ACID-INSENSITIVE 5-like protein 2 [K14432]
- 112518269: protein ABSCISIC ACID-INSENSITIVE 5 [K14432]
- 112512337: ABSCISIC ACID-INSENSITIVE 5-like protein 2 isoform X1 [K14432]
- 112515756: bZIP transcription factor 27-like [K14432]
- 112528277: protein FD-like isoform X1 [K14432]
- 112506567: ethylene response sensor 1-like isoform X1 [K14509; EC 2.7.13.-]
- 112508493: protein EIN4-like [K14509; EC 2.7.13.-]
- 112499630: ethylene receptor 2-like [K14509; EC 2.7.13.-]
- 112522070: ethylene receptor 2-like [K14509; EC 2.7.13.-]
- 112527384: ethylene receptor 1 [K14509; EC 2.7.13.-]
- 112512180: ethylene response sensor 1-like [K14509; EC 2.7.13.-]
- 112519832: serine/threonine-protein kinase CTR1 isoform X1 [K14510; EC 2.7.11.1]
- 112512425: serine/threonine-protein kinase CTR1-like isoform X1 [K14510; EC 2.7.11.1]
- 112516903: ethylene-insensitive protein 2-like [K14513]
- 112519347: ethylene-insensitive protein 2-like isoform X1 [K14513]
- 112510399: ETHYLENE INSENSITIVE 3-like 1 protein [K14514]
- 112521957: ETHYLENE INSENSITIVE 3-like 3 protein [K14514]
- 112522049: LOW QUALITY PROTEIN: ETHYLENE INSENSITIVE 3-like 5 protein [K14514]
- 112516044: ETHYLENE INSENSITIVE 3-like 1 protein [K14514]
- 112501163: EIN3-binding F-box protein 2-like [K14515]
- 112516981: EIN3-binding F-box protein 2-like [K14515]
- 112521502: EIN3-binding F-box protein 1-like [K14515]
- 112519372: EIN3-binding F-box protein 1-like [K14515]
- LOC112508174 (112508174): ethylene-responsive transcription factor 1B-like [K14516]
- LOC112503233 (112503233): ethylene-responsive transcription factor 1B-like [K14516]
- LOC112502228 (112502228): ethylene-responsive transcription factor 1B-like [K14516]
- LOC112508586 (112508586): ethylene-responsive transcription factor 1B-like [K14516]
- LOC112512626 (112512626): ethylene-responsive transcription factor 1B-like [K14516]
- LOC112511334 (112511334): ethylene-responsive transcription factor 1B-like [K14516]
- LOC112511343 (112511343): ethylene-responsive transcription factor 1B-like [K14516]
- LOC112512372 (112512372): ethylene-responsive transcription factor 1B-like [K14516]
- LOC112520573 (112520573): ethylene-responsive transcription factor 1B-like [K14516]
- LOC112517831 (112517831): ethylene-responsive transcription factor 1B-like [K14516]
- 112505800: BRASSINOSTEROID INSENSITIVE 1-associated receptor kinase 1-like [K13416; EC 2.7.10.1, 2.7.11.1]
- 112500154: BRASSINOSTEROID INSENSITIVE 1-associated receptor kinase 1-like isoform X1 [K13416; EC 2.7.10.1, 2.7.11.1]
- LOC112521328 (112521328): systemin receptor SR160-like [K13415; EC 2.7.10.1, 2.7.11.1]
- LOC112515536 (112515536): systemin receptor SR160-like [K13415; EC 2.7.10.1, 2.7.11.1]
- 112509440: BRI1 kinase inhibitor 1-like [K14499]
- 112514433: BRI1 kinase inhibitor 1-like [K14499]
- 112529299: serine/threonine-protein kinase BSK7-like [K14500; EC 2.7.11.1]
- 112529301: serine/threonine-protein kinase BSK7 isoform X1 [K14500; EC 2.7.11.1]
- 112525175: serine/threonine-protein kinase BSK1-like isoform X1 [K14500; EC 2.7.11.1]
- 112526509: serine/threonine-protein kinase BSK2-like [K14500; EC 2.7.11.1]
- 112527505: serine/threonine-protein kinase BSK7 isoform X1 [K14500; EC 2.7.11.1]
- 112522662: serine/threonine-protein kinase BSK2-like [K14500; EC 2.7.11.1]
- 112522595: serine/threonine-protein kinase BSK7-like [K14500; EC 2.7.11.1]
- 112516581: serine/threonine-protein kinase BSK1-like [K14500; EC 2.7.11.1]
- 112502662: shaggy-related protein kinase eta isoform X1 [K14502; EC 2.7.11.1]
- 112526632: shaggy-related protein kinase zeta-like [K14502; EC 2.7.11.1]
- 112504566: protein BRASSINAZOLE-RESISTANT 1-like [K14503]
- 112512677: BES1/BZR1 homolog protein 2-like [K14503]
- 112512543: BES1/BZR1 homolog protein 2-like [K14503]
- 112510340: protein BRASSINAZOLE-RESISTANT 1 [K14503]
- 112510901: protein BRASSINAZOLE-RESISTANT 1-like [K14503]
- 112500301: xyloglucan endotransglucosylase/hydrolase 2-like [K14504; EC 2.4.1.207]
- 112505057: probable xyloglucan endotransglucosylase/hydrolase protein 23 [K14504; EC 2.4.1.207]
- 112505725: probable xyloglucan endotransglucosylase/hydrolase protein 23 [K14504; EC 2.4.1.207]
- 112505780: probable xyloglucan endotransglucosylase/hydrolase protein 23 [K14504; EC 2.4.1.207]
- 112505878: xyloglucan endotransglucosylase/hydrolase protein 24-like [K14504; EC 2.4.1.207]
- 112506682: cyclin-D3-1-like [K14505]
- 112510058: cyclin-D3-1-like [K14505]
- 112516925: cyclin-D3-1-like [K14505]
- 112513105: cyclin-D3-3-like [K14505]
- 112515529: cyclin-D3-3-like [K14505]
- 112529803: jasmonic acid-amido synthetase JAR1-like [K14506; EC 6.3.2.52]
- 112522684: jasmonic acid-amido synthetase JAR1-like [K14506; EC 6.3.2.52]
- 112526954: jasmonic acid-amido synthetase JAR1-like [K14506; EC 6.3.2.52]
- 112509557: coronatine-insensitive protein 1-like [K13463]
- 112509144: coronatine-insensitive protein 1-like isoform X1 [K13463]
- 112526014: coronatine-insensitive protein 1-like [K13463]
- 112527328: coronatine-insensitive protein 1-like isoform X1 [K13463]
- 112522232: coronatine-insensitive protein 1-like [K13463]
- 112522547: protein TIFY 7-like [K13464]
- 112505734: protein TIFY 10A-like [K13464]
- 112509265: protein TIFY 10B-like [K13464]
- 112516764: protein TIFY 11d-like isoform X1 [K13464]
- 112527760: protein TIFY 6B-like isoform X1 [K13464]
- 112525872: protein TIFY 6B-like isoform X1 [K13464]
- 112527824: protein TIFY 9 [K13464]
- 112522369: transcription factor MYC2-like [K13422]
- 112522376: transcription factor MYC2-like [K13422]
- 112521388: transcription factor MYC2-like [K13422]
- 112527933: transcription factor MYC2-like [K13422]
- 112513637: regulatory protein NPR5-like isoform X1 [K14508]
- 112517468: BTB/POZ domain and ankyrin repeat-containing protein NPR1 [K14508]
- 112512008: regulatory protein NPR3-like [K14508]
- 112515359: regulatory protein NPR3-like [K14508]
- 112508918: transcription factor TGA4-like isoform X1 [K14431]
- 112503268: transcription factor TGA2.2-like [K14431]
- 112510075: transcription factor TGA2.3-like isoform X1 [K14431]
- 112515920: TGACG-sequence-specific DNA-binding protein TGA-1A-like isoform X1 [K14431]
- 112521077: transcription factor TGA9 isoform X1 [K14431]
- 112518142: bZIP transcription factor TGA10 isoform X1 [K14431]
- 112511139: transcription factor TGA4-like [K14431]
- 112527735: transcription factor TGA2.3-like [K14431]
- 112512345: transcription factor TGA2.2-like isoform X1 [K14431]
- 112514607: transcription factor TGA3 [K14431]
- LOC112507195 (112507195): pathogenesis-related protein 1B-like [K13449]
- LOC112516824 (112516824): basic form of pathogenesis-related protein 1-like [K13449]
- LOC112516963 (112516963): pathogenesis-related protein PR-1 type-like [K13449]
- LOC112516282 (112516282): pathogenesis-related leaf protein 4-like [K13449]
- LOC112516283 (112516283): pathogenesis-related leaf protein 4-like [K13449]
- LOC112517438 (112517438): pathogenesis-related protein PR-1 type-like [K13449]
- LOC112516512 (112516512): pathogenesis-related protein PR-1 type-like [K13449]
- LOC112517487 (112517487): pathogenesis-related protein PR-1 type-like [K13449]
- LOC112517298 (112517298): pathogenesis-related protein PR-1 type-like [K13449]
- LOC112517326 (112517326): basic form of pathogenesis-related protein 1-like [K13449]
- LOC112516555 (112516555): pathogenesis-related protein PR-1 type-like [K13449]
- LOC112516382 (112516382): pathogenesis-related protein 1-like [K13449]
- LOC112517393 (112517393): pathogenesis-related leaf protein 4-like [K13449]
- 112515717: uncharacterized protein LOC112515717 K27627
- 112501240: phytosulfokines 3-like K27627
- 112513478: phytosulfokines-like K27627
- 112521997: putative phytosulfokines 6 K27627
- 112515954: phytosulfokines-like K27627
- 112527176: phytosulfokine receptor 1-like isoform X1 K27625 [K27625; EC 2.7.11.1, 4.6.1.2]
- 112523270: phytosulfokine receptor 1-like K27625 [K27625; EC 2.7.11.1, 4.6.1.2]
- 112506357: phytosulfokine receptor 2 K27626 [K27626; EC 2.7.11.1]
- LOC112516165 (112516165): LOW QUALITY PROTEIN: calcium-dependent protein kinase SK5-like [K02183]
- LOC112509167 (112509167): probable calcium-binding protein CML30 [K02183]
- LOC112505845 (112505845): calmodulin-7 [K02183]
- LOC112513739 (112513739): probable calcium-binding protein CML45 [K02183]
- LOC112517942 (112517942): calmodulin-5/6/7/8-like [K02183]
- LOC112515977 (112515977): probable calcium-binding protein CML45 [K02183]
- LOC112512147 (112512147): calmodulin-7-like [K02183]
- LOC112527682 (112527682): calcium-binding protein CP1 [K02183]
- LOC112517660 (112517660): calmodulin-7 [K02183]
- LOC112525843 (112525843): probable calcium-binding protein CML30 [K02183]
- 112505779: calcium-dependent protein kinase 13-like [K13412; EC 2.7.11.1]
- 112508919: calcium-dependent protein kinase 1 [K13412; EC 2.7.11.1]
- 112506428: calcium-dependent protein kinase 9-like [K13412; EC 2.7.11.1]
- 112507377: calcium-dependent protein kinase 8-like [K13412; EC 2.7.11.1]
- 112509108: calcium-dependent protein kinase 24-like [K13412; EC 2.7.11.1]
- 112500842: calcium-dependent protein kinase 9-like [K13412; EC 2.7.11.1]
- 112501944: calcium-dependent protein kinase 26 [K13412; EC 2.7.11.1]
- 112502216: calcium-dependent protein kinase 11-like [K13412; EC 2.7.11.1]
- 112500407: calcium-dependent protein kinase 19-like [K13412; EC 2.7.11.1]
- 112499681: calcium-dependent protein kinase 7-like isoform X1 [K13412; EC 2.7.11.1]
- 112518899: calcium-dependent protein kinase 20-like [K13412; EC 2.7.11.1]
- 112515877: calcium and calcium/calmodulin-dependent serine/threonine-protein kinase-like [K13412; EC 2.7.11.1]
- 112529440: calcium-dependent protein kinase 17-like [K13412; EC 2.7.11.1]
- 112510330: calcium-dependent protein kinase 10-like [K13412; EC 2.7.11.1]
- 112512579: calcium-dependent protein kinase 28-like [K13412; EC 2.7.11.1]
- 112520903: calcium-dependent protein kinase 24-like [K13412; EC 2.7.11.1]
- 112520414: calcium-dependent protein kinase 26-like [K13412; EC 2.7.11.1]
- 112521469: calcium-dependent protein kinase 17-like [K13412; EC 2.7.11.1]
- 112523476: calcium-dependent protein kinase 26-like [K13412; EC 2.7.11.1]
- 112519287: calcium-dependent protein kinase SK5-like [K13412; EC 2.7.11.1]
- 112522284: calcium-dependent protein kinase 26-like [K13412; EC 2.7.11.1]
- 112526559: calcium-dependent protein kinase-like [K13412; EC 2.7.11.1]
- 112511016: calcium-dependent protein kinase 4-like [K13412; EC 2.7.11.1]
- 112515297: calcium-dependent protein kinase 28-like [K13412; EC 2.7.11.1]
- 112512318: calcium-dependent protein kinase 13 isoform X1 [K13412; EC 2.7.11.1]
- 112516495: calcium-dependent protein kinase 28-like [K13412; EC 2.7.11.1]
- 112518605: calcium-dependent protein kinase 7-like isoform X1 [K13412; EC 2.7.11.1]
- 112521835: calcium-dependent protein kinase 1-like [K13412; EC 2.7.11.1]
- 112524507: calcium-dependent protein kinase 29 [K13412; EC 2.7.11.1]
- 112514267: calcium-dependent protein kinase 9-like [K13412; EC 2.7.11.1]
- 112518483: calcium-dependent protein kinase 26-like isoform X1 [K13412; EC 2.7.11.1]
- 112520767: calcium-dependent protein kinase 7-like [K13412; EC 2.7.11.1]
- 112515379: CDPK-related kinase 5-like [K13412; EC 2.7.11.1]
- 112512427: CDPK-related kinase 7-like [K13412; EC 2.7.11.1]
- 112526464: CDPK-related kinase 3 [K13412; EC 2.7.11.1]
- 112512256: CDPK-related protein kinase-like [K13412; EC 2.7.11.1]
- 112502107: glutamine synthetase [K01915; EC 6.3.1.2]
- 112508570: glutamine synthetase nodule isozyme [K01915; EC 6.3.1.2]
- 112512089: glutamine synthetase nodule isozyme [K01915; EC 6.3.1.2]
- 112516424: glutamine synthetase, chloroplastic [K01915; EC 6.3.1.2]
- 112507589: indole-3-pyruvate monooxygenase YUCCA2-like [K11816; EC 1.14.13.168]
- 112507625: probable indole-3-pyruvate monooxygenase YUCCA5 [K11816; EC 1.14.13.168]
- 112508574: probable indole-3-pyruvate monooxygenase YUCCA10 [K11816; EC 1.14.13.168]
- 112517843: probable indole-3-pyruvate monooxygenase YUCCA8 [K11816; EC 1.14.13.168]
- 112516789: indole-3-pyruvate monooxygenase YUCCA2-like [K11816; EC 1.14.13.168]
- 112520197: probable indole-3-pyruvate monooxygenase YUCCA4 [K11816; EC 1.14.13.168]
- 112519615: indole-3-pyruvate monooxygenase YUCCA6 [K11816; EC 1.14.13.168]
- 112518588: probable indole-3-pyruvate monooxygenase YUCCA10 [K11816; EC 1.14.13.168]
- 112521695: probable indole-3-pyruvate monooxygenase YUCCA4 [K11816; EC 1.14.13.168]
- 112528001: indole-3-pyruvate monooxygenase YUCCA6-like [K11816; EC 1.14.13.168]
- 112518705: probable indole-3-pyruvate monooxygenase YUCCA10 [K11816; EC 1.14.13.168]
- 112520858: probable indole-3-pyruvate monooxygenase YUCCA7 [K11816; EC 1.14.13.168]
- 112518468: probable indole-3-pyruvate monooxygenase YUCCA5 [K11816; EC 1.14.13.168]
- 112526987: probable indole-3-pyruvate monooxygenase YUCCA7 [K11816; EC 1.14.13.168]
- 112513481: probable indole-3-pyruvate monooxygenase YUCCA8 [K11816; EC 1.14.13.168]
- 112517807: probable indole-3-pyruvate monooxygenase YUCCA10 [K11816; EC 1.14.13.168]
- 112506503: cyclic nucleotide-gated ion channel 17-like isoform X1 [K27629]
- 112507976: U-box domain-containing protein 13-like isoform X1
- 112517606: U-box domain-containing protein 13-like isoform X1
